One subsystem of phaeogem Chrysoparadoxa australica, a genome-scale metabolic model of Chrysoparadoxa australica: 3 reactions and 19 genes.

reaction | equation | compartment | EC | gene rule | PMID
D-tryptophan:oxygen 2,3-oxidoreductase (decyclizing) | L-tryptophan + dioxygen -> N-Formyl-L-kynurenine | cytosol | - | (C_australica_Contig_1263_5_1) or (C_australica_Contig_3946_1_1) | -
aryl-formylamine amidohydrolase | N-Formyl-L-kynurenine + H2O -> L-kynurenine + formate + H+ | cytosol | - | C_australica_Contig_5350_1_1 | -
Kynurenine 3-monooxygenase | H+ + L-kynurenine + dioxygen + NADPH -> 3-hydroxy-L-kynurenine + H2O + NADP+ | cytosol | - | (C_australica_Contig_523_7_6) or (C_australica_Contig_431_14_1) or (C_australica_Contig_998_6_1) or (C_australica_Contig_931_1_2) or (C_australica_Contig_7277_1_1) or (C_australica_Contig_828_9_1) or (C_australica_Contig_2088_2_6) or (C_australica_Contig_16219_1_1) or (C_australica_Contig_828_8_1 and C_australica_Contig_828_9_1) or (C_australica_Contig_4635_1_1 and C_australica_Contig_7351_1_1) or (C_australica_Contig_828_8_1) or (C_australica_Contig_1412_2_2) or (C_australica_Contig_1412_2_4) or (C_australica_Contig_10_2_1) or (C_australica_Contig_4719_1_1) or (C_australica_Contig_2643_3_1) | -

Subsystem: 3-hydroxy-4-methyl-anthranilate biosynthesis II